Organism: Equus caballus

Receptors in cell-cell communication lists:
- AXL: listed by ConnectomeDB2025; inferred from the human pair; PMID 27775700
- EGFR: listed by ConnectomeDB2025; inferred from the human pair; PMID 10348342, 10788520, 11228164, 12093292, 12297050, 12620237, 15620700, 16274239, 6289330, 9837959
- ERBB2: listed by ConnectomeDB2025; inferred from the human pair; PMID 12093292
- ERBB3: listed by ConnectomeDB2025; inferred from the human pair; PMID 12093292
- ERBB4: listed by ConnectomeDB2025; inferred from the human pair; PMID 9305636
- NRP1: listed by ConnectomeDB2025; inferred from the human pair; PMID 24556756

Ligand: EGF